MapMan bin: RNA processing > mRNA silencing > miRNA pathway > DCL1-HYL1 miRNA biogenesis complex > component HYL1
Species: Coffea canephora
Database: MapMan bin assignment (PLAZA 5.0)
Identifier: 16.9.2.1.2
Parent bin: RNA processing > mRNA silencing > miRNA pathway > DCL1-HYL1 miRNA biogenesis complex

Genes assigned to this bin (1):
- Cc10_g15960
